One subsystem of 1973155.3 (emmamglass/bacterialvaginosis_interactions), a genome-scale metabolic model of Gardnerella sp. DNF01162: 3 reactions and 2 genes.
The model file names no subsystems; reactions are grouped by the subsystem or pathway that their identifiers have in BiGG, VMH, KEGG or MetaCyc, so a group may be only a fragment of its pathway.
The model names genes by KEGG entries, such as gva:HMPREF0424_0624. These are probably homologs, not this organism's own genes.

reaction | equation | compartment | EC | gene rule | PMID
Acetyl-Coa:Phosphate Acetyltransferase | Phosphate + Acetyl-CoA ⇌ CoA + Acetylphosphate | cytosol | 2.3.1.8 | gva:HMPREF0424_0624 | -
Acetate Kinase (Ec:2.7.2.1) | ATP + Acetate ⇌ ADP + Acetylphosphate | cytosol | 2.7.2.1, 2.7.2.15 | gva:HMPREF0424_0623 | -
Cysteamine:oxygen oxidoreductase | Cysteamine + O2 ⇌ Hypotaurine + H+ | cytosol | 1.13.11.19 | - | -

Subsystem: Taurine and hypotaurine metabolism